Asparagine biosynthesis in Nitrosophilus alvini EPR55-1

Genome GCF_015100395.1 (Campylobacterota); 1 of 2 orthologous groups present.

- AsnB, Asparagine synthetase B (glutamine-hydrolyzing) (COG0367; EC 6.3.5.4): EPR_RS01255 (WP_200763269.1, 633 aa), EPR_RS08580 (WP_200762812.1, 598 aa)
Not found in this genome: AsnA (COG2502)
